One subsystem of AGORA2 Clostridiales incertae sedis nov ERR1022419, a genome-scale metabolic model of Clostridiales incertae sedis nov ERR1022419, version 2.01: 12 reactions and 7 genes.

- dCMP + Water + proton -> dUMP + Ammonium in the cytosol. dCMP deaminase irreversible, encoded by Clostridiales_incertae_sedis_nov_ERR1022419.RAST.CDS.1080.
- dUMP + Water -> Deoxyuridine + hydrogenphosphate in the cytosol. 5-Nucleotidase (dUMP) (EC 3.1.3.5, 3.1.3.89), encoded by Clostridiales_incertae_sedis_nov_ERR1022419.RAST.CDS.3653 or Clostridiales_incertae_sedis_nov_ERR1022419.RAST.CDS.3653 or (Clostridiales_incertae_sedis_nov_ERR1022419.RAST.CDS.1801 or Clostridiales_incertae_sedis_nov_ERR1022419.RAST.CDS.533). Rhea 29358; KEGG R02102; MetaNetX MNXR102028.
- dUTP + Water -> dUMP + proton + Diphosphate in the cytosol. DUTP Diphosphatase (EC 3.6.1.-, 3.6.1.23, 3.6.1.9), encoded by Clostridiales_incertae_sedis_nov_ERR1022419.RAST.CDS.2381. Rhea 10251; KEGG R02100; MetaNetX MNXR97822.
- Water + UMP -> hydrogenphosphate + Uridine in the cytosol. 5-Nucleotidase (UMP) (EC 3.1.3.5), encoded by (Clostridiales_incertae_sedis_nov_ERR1022419.RAST.CDS.1801 or Clostridiales_incertae_sedis_nov_ERR1022419.RAST.CDS.533) or Clostridiales_incertae_sedis_nov_ERR1022419.RAST.CDS.3653. Rhea 29362; KEGG R00963; MetaNetX MNXR102032.
- hydrogenphosphate + Uridine <-> alpha-D-Ribose 1-phosphate + uracil in the cytosol. Pyrimidine-Nucleoside Phosphorylase (Uracil) (EC 2.4.2.2, 2.4.2.3), encoded by Clostridiales_incertae_sedis_nov_ERR1022419.RAST.CDS.3941. Rhea 24391; KEGG R01876; MetaNetX MNXR103377.
- cytosine + alpha-D-Ribose 1-phosphate <-> Cytidine + hydrogenphosphate in the cytosol. pyrimidine nucleoside phosphorylase cytosine (EC 2.4.2.2), encoded by Clostridiales_incertae_sedis_nov_ERR1022419.RAST.CDS.3941. MetaNetX MNXR4547.
- Cytidine + Water + proton -> Ammonium + Uridine in the cytosol. Cytidine Deaminase (EC 3.5.4.5), encoded by Clostridiales_incertae_sedis_nov_ERR1022419.RAST.CDS.3776. Rhea 16072; KEGG R01878; MetaNetX MNXR97039.
- dCMP + Water -> Deoxycytidine + hydrogenphosphate in the cytosol. 5-Nucleotidase (dCMP) (EC 3.1.3.5, 3.1.3.89), encoded by (Clostridiales_incertae_sedis_nov_ERR1022419.RAST.CDS.533 or Clostridiales_incertae_sedis_nov_ERR1022419.RAST.CDS.1801) or Clostridiales_incertae_sedis_nov_ERR1022419.RAST.CDS.3653. Rhea 29366; KEGG R01664; MetaNetX MNXR102033.
- Deoxycytidine + Water + proton -> Deoxyuridine + Ammonium in the cytosol. Deoxycytidine Deaminase (EC 3.5.4.5), encoded by Clostridiales_incertae_sedis_nov_ERR1022419.RAST.CDS.3776. Rhea 13436; KEGG R02485; MetaNetX MNXR97207.
- CMP + Water -> Cytidine + hydrogenphosphate in the cytosol. 5-Nucleotidase (CMP) (EC 3.1.3.5, 3.1.3.91), encoded by (Clostridiales_incertae_sedis_nov_ERR1022419.RAST.CDS.533 or Clostridiales_incertae_sedis_nov_ERR1022419.RAST.CDS.1801) or Clostridiales_incertae_sedis_nov_ERR1022419.RAST.CDS.3653. Rhea 29370; KEGG R00511; MetaNetX MNXR102034.
- dTMP + Water -> hydrogenphosphate + Thymidine in the cytosol. 5-Nucleotidase (dTMP) (EC 3.1.3.35, 3.1.3.5, 3.1.3.89), encoded by Clostridiales_incertae_sedis_nov_ERR1022419.RAST.CDS.3653 or (Clostridiales_incertae_sedis_nov_ERR1022419.RAST.CDS.1801 or Clostridiales_incertae_sedis_nov_ERR1022419.RAST.CDS.533). Rhea 11083; KEGG R01569; MetaNetX MNXR102035.
- hydrogenphosphate + Thymidine <-> 2-Deoxy-D-ribose 1-phosphate + Thymine in the cytosol. Thymidine Phosphorylase (EC 2.4.2.2, 2.4.2.4), encoded by Clostridiales_incertae_sedis_nov_ERR1022419.RAST.CDS.3941. KEGG R01570; MetaNetX MNXR104887.

Subsystem: Pyrimidine catabolism